Organism: Rhodovulum euryhalinum. Proteins placed by automatic annotation (unreviewed entries).

Sub-pathway: S-adenosylmethioninamine from S-adenosyl-L-methionine
Step 1 of 1: adenosylmethionine decarboxylase (EC 4.1.1.50). Genes: speH (EV655_104252, A0A4R2KJ69)
  S-adenosyl-L-methionine + H(+) = S-adenosyl 3-(methylsulfanyl)propylamine + CO2 [RHEA:15981]

Pathway: S-adenosylmethioninamine biosynthesis (amine and polyamine biosynthesis) in Rhodovulum euryhalinum.
